Organism: Sequoiadendron giganteum
Source: MapMan bin assignment (PLAZA 5.0)

NuA4 acetyltransferase complex (16):
SEGI_01343, SEGI_07638, SEGI_09266, SEGI_10634, SEGI_11104, SEGI_16863, SEGI_16929, SEGI_18233, SEGI_23040, SEGI_24978, SEGI_25942, SEGI_29063, SEGI_32210, SEGI_33253, SEGI_33287, SEGI_38200

Acetyltransferase (9):
SEGI_07336, SEGI_31217, SEGI_29442, SEGI_13026, SEGI_09479, SEGI_30611, SEGI_27102, SEGI_07540, SEGI_20646

MapMan bin: Chromatin organisation > post-translational histone modification > histone acetylation
Identifier: 12.3.1
Parent bin: Chromatin organisation > post-translational histone modification
Child terms with annotated genes: Chromatin organisation > post-translational histone modification > histone acetylation > NuA4 histone acetyltransferase complex (16); Chromatin organisation > post-translational histone modification > histone acetylation > histone acetyltransferase (HAC/HPCAT) (9)
